Organism: Haloterrigena salina JCM 13891. Proteins placed by automatic annotation (unreviewed entries).

Sub-pathway: L-valine from pyruvate
Step 1 of 4: acetolactate synthase (EC 2.2.1.6). Genes: C477_10113 (M0C924)
  2 pyruvate + H(+) = (2S)-2-acetolactate + CO2 [RHEA:25249]
Step 2 of 4: ketol-acid reductoisomerase (NADP(+)) (EC 1.1.1.86); ketol-acid reductoisomerase [NAD(P)(+)] (EC 1.1.1.383); ketol-acid reductoisomerase (NAD(+)) (EC 1.1.1.382). Genes: ilvC (C477_10123, M0C554)
  (2R)-2,3-dihydroxy-3-methylbutanoate + NADP(+) = (2S)-2-acetolactate + NADPH + H(+) [RHEA:22068]
  (2R,3R)-2,3-dihydroxy-3-methylpentanoate + NADP(+) = (S)-2-ethyl-2-hydroxy-3-oxobutanoate + NADPH + H(+) [RHEA:13493]
  (2R)-2,3-dihydroxy-3-methylbutanoate + NAD(+) = (2S)-2-acetolactate + NADH + H(+) [RHEA:30627]
Step 3 of 4: dihydroxy-acid dehydratase (EC 4.2.1.9). Genes: ilvD (C477_13490, M0C4J5)
  (2R)-2,3-dihydroxy-3-methylbutanoate = 3-methyl-2-oxobutanoate + H2O [RHEA:24809]
  (2R,3R)-2,3-dihydroxy-3-methylpentanoate = (S)-3-methyl-2-oxopentanoate + H2O [RHEA:27694]
Step 4 of 4: branched-chain-amino-acid transaminase (EC 2.6.1.42). Genes: ilvE (C477_10568, M0C7C3)
  L-leucine + 2-oxoglutarate = 4-methyl-2-oxopentanoate + L-glutamate [RHEA:18321]
  L-valine + 2-oxoglutarate = 3-methyl-2-oxobutanoate + L-glutamate [RHEA:24813]
  L-isoleucine + 2-oxoglutarate = (S)-3-methyl-2-oxopentanoate + L-glutamate [RHEA:24801]

Not placed at a step:
Other members. Genes: C477_10118 (M0C5C4)

Pathway: L-valine biosynthesis (amino-acid biosynthesis) in Haloterrigena salina JCM 13891.
